# Coenzyme metabolism > iron-sulfur cluster assembly machinery > cytosolic CIA system > transfer phase

Organism: Lactuca sativa
Source: MapMan bin assignment (PLAZA 5.0)

Coenzyme metabolism > iron-sulfur cluster assembly machinery > cytosolic CIA system > transfer phase > assembly factor (CIA1) (3):
- Lsat_1_v5_gn_5_164801
- Lsat_1_v5_gn_5_61500
- Lsat_1_v5_gn_8_77061

Coenzyme metabolism > iron-sulfur cluster assembly machinery > cytosolic CIA system > transfer phase > carrier protein (CIA2/AE7) (2):
Lsat_1_v5_gn_3_21081 Lsat_1_v5_gn_2_76261

Coenzyme metabolism > iron-sulfur cluster assembly machinery > cytosolic CIA system > transfer phase > assembly factor (MMS19) (1):
Lsat_1_v5_gn_4_97440

Coenzyme metabolism > iron-sulfur cluster assembly machinery > cytosolic CIA system > transfer phase > assembly factor (NAR1) (4):
Lsat_1_v5_gn_0_32381, Lsat_1_v5_gn_6_62021, Lsat_1_v5_gn_6_62041, Lsat_1_v5_gn_6_62060

Identifier: 7.11.3.2
Parent bin: Coenzyme metabolism > iron-sulfur cluster assembly machinery > cytosolic CIA system
Child terms with annotated genes: Coenzyme metabolism > iron-sulfur cluster assembly machinery > cytosolic CIA system > transfer phase > assembly factor (CIA1) (3); Coenzyme metabolism > iron-sulfur cluster assembly machinery > cytosolic CIA system > transfer phase > carrier protein (CIA2/AE7) (2); Coenzyme metabolism > iron-sulfur cluster assembly machinery > cytosolic CIA system > transfer phase > assembly factor (MMS19) (1); Coenzyme metabolism > iron-sulfur cluster assembly machinery > cytosolic CIA system > transfer phase > assembly factor (NAR1) (4)
